# Protein translocation > nucleus > nucleocytoplasmic transport > nuclear pore complex (NPC) > nuclear basket > nucleoporin (NUP50)

Organism: Daucus carota
Source: MapMan bin assignment (PLAZA 5.0)

Genes assigned to this bin (1):
- DCAR_026310

Identifier: 23.5.1.1.5.1
Parent bin: Protein translocation > nucleus > nucleocytoplasmic transport > nuclear pore complex (NPC) > nuclear basket
